Target: Frmpd1
Organism: Rattus norvegicus (translated from human by orthology)
Evidence: text mining, prediction, high-throughput screens or automatic expansion of pathway diagrams; not curated as such by hand
Identifier: D3ZW88

Text-mined or predicted regulation:
Transcription factors without a cited paper, each regulates transcription of Frmpd1: A0A8I5ZMQ8, A6IHU9, E2f4, Egr1, Esr1, Foxa1, Tfap2c, Zfp263 [PAZAR, DoRothEA confidence D]; A6HL66, Satb1 [ReMap, DoRothEA confidence D]